Glycosphingolipid biosynthesis - lacto and neolacto series - Ficedula albicollis (collared flycatcher)
KEGG pathway fab00601
Organism: Ficedula albicollis (collared flycatcher) (Eukaryotes > Animals > Birds > Passeriformes)
Derived from the reference map by orthology, which does not show that the pathway is active here.
Class: Metabolism > Glycan biosynthesis and metabolism

[Glycosphingolipid biosynthesis, lacto-series, LacCer => Lc4Cer (module M00070, complete in this genome)]
1. Lactosylceramide => Lc3Cer. UDP-N-acetyl-D-glucosamine + Lactosylceramide <=> UDP + Lc3Cer (R05971, EC 2.4.1.206). Catalysed by beta-1,3-N-acetylglucosaminyltransferase 5: B3GNT5 (101810058).
2. Lc3Cer => Lc4Cer. UDP-D-galactose + Lc3Cer <=> UDP + Lc4Cer (R06006, EC 2.4.1.86). Catalysed by beta-1,3-galactosyltransferase 5: B3GALT5 (101806586); beta-1,3-galactosyltransferase 1: B3GALT1 (101818309); beta-1,3-galactosyltransferase 2: 101807086, 101819026, B3GALT2 (101819490).

[Further reactions]
  Lc3Cer => Paragloboside. UDP-D-galactose + Lc3Cer <=> UDP + Paragloboside (R05977, EC 2.4.1.275, 2.4.1.-). Catalysed by beta-1,4-galactosyltransferase 1: B4GALT1 (101807052); beta-1,4-galactosyltransferase 2: B4GALT2 (101805871); beta-1,4-galactosyltransferase 3: 101809643; beta-1,4-galactosyltransferase 4: B4GALT4 (101809954).
  Lc4Cer => 3'-isoLM1. CMP-N-acetylneuraminate + Lc4Cer <=> CMP + 3'-isoLM1 (R06153, EC 2.4.3.6). Catalysed by N-acetyllactosaminide alpha-2,3-sialyltransferase (sialyltransferase 6): ST3GAL3 (101807588); beta-galactoside alpha-2,3-sialyltransferase (sialyltransferase 4C): ST3GAL4 (101812465).
  IV2Fuc-Lc4Cer => Type IA glycolipid. UDP-N-acetyl-D-galactosamine + IV2Fuc-Lc4Cer <=> UDP + Type IA glycolipid (R06167, EC 2.4.1.40). Catalysed by histo-blood group ABO system transferase: 101817249.
  IV2Fuc-Lc4Cer => Type IB glycolipid. UDP-D-galactose + IV2Fuc-Lc4Cer <=> UDP + Type IB glycolipid (R06168, EC 2.4.1.37). Catalysed by histo-blood group ABO system transferase: 101817249.
  Paragloboside => nLc5Cer. UDP-N-acetyl-D-glucosamine + Paragloboside <=> UDP + nLc5Cer (R05975, EC 2.4.1.149). Catalysed by N-acetyllactosaminide beta-1,3-N-acetylglucosaminyltransferase: B3GNT2 (101811829); beta-1,3-N-acetylglucosaminyltransferase 4: B3GNT4 (101811159).
  nLc5Cer => nLc6Cer. UDP-D-galactose + nLc5Cer <=> UDP + nLc6Cer (R06033, EC 2.4.1.-). Catalysed by beta-1,4-galactosyltransferase 1: B4GALT1; beta-1,4-galactosyltransferase 3: 101809643; beta-1,4-galactosyltransferase 4: B4GALT4.
  nLc6Cer => nLc7Cer. UDP-N-acetyl-D-glucosamine + nLc6Cer <=> UDP + nLc7Cer (R05974, EC 2.4.1.149). Catalysed by N-acetyllactosaminide beta-1,3-N-acetylglucosaminyltransferase: B3GNT2.
  VI2Fuc-nLc6 => (Gal)3 (Glc)1 (GlcNAc)2 (LFuc)2 (Cer)1. GDP-L-fucose + VI2Fuc-nLc6 <=> GDP + G00081 (R06076, EC 2.4.1.152). Catalysed by 4-galactosyl-N-acetylglucosaminide 3-alpha-L-fucosyltransferase: FUT9 (101814999); galactoside alpha-1,3-fucosyltransferase 4: FUT4 (101810395).
  (Gal)3 (Glc)1 (GlcNAc)2 (LFuc)2 (Cer)1 => Trifucosyl Lewis y. GDP-L-fucose + G00081 <=> GDP + Trifucosyl Lewis y (R06227, EC 2.4.1.152, 2.4.1.-). Catalysed by 4-galactosyl-N-acetylglucosaminide 3-alpha-L-fucosyltransferase: FUT9; galactoside alpha-1,3-fucosyltransferase 4: FUT4.
  VI2Fuc-nLc6 => (Gal)4 (Glc)1 (GlcNAc)2 (LFuc)1 (Cer)1. UDP-D-galactose + VI2Fuc-nLc6 <=> UDP + G00083 (R06190, EC 2.4.1.37). Catalysed by histo-blood group ABO system transferase: 101817249.
  VI2Fuc-nLc6 => (Gal)3 (GalNAc)1 (Glc)1 (GlcNAc)2 (LFuc)1 (Cer)1. UDP-N-acetyl-D-galactosamine + VI2Fuc-nLc6 <=> UDP + G00072 (R06193, EC 2.4.1.40). Catalysed by histo-blood group ABO system transferase: 101817249.
  nLc6Cer => VI3NeuAc-nLc6Cer. CMP-N-acetylneuraminate + nLc6Cer <=> CMP + VI3NeuAc-nLc6Cer (R06037, EC 2.4.3.6). Catalysed by N-acetyllactosaminide alpha-2,3-sialyltransferase (sialyltransferase 10): ST3GAL6 (101815960).
  nLc6Cer => V3Fuc-nLc6Cer. GDP-L-fucose + nLc6Cer <=> GDP + V3Fuc-nLc6Cer (R06038, EC 2.4.1.152, 2.4.1.-). Catalysed by 4-galactosyl-N-acetylglucosaminide 3-alpha-L-fucosyltransferase: FUT9; galactoside alpha-1,3-fucosyltransferase 4: FUT4.
  V3Fuc-nLc6Cer => V3Fuc,III3Fuc-nLc6Cer. GDP-L-fucose + V3Fuc-nLc6Cer <=> GDP + V3Fuc,III3Fuc-nLc6Cer (R06221, EC 2.4.1.152, 2.4.1.-). Catalysed by 4-galactosyl-N-acetylglucosaminide 3-alpha-L-fucosyltransferase: FUT9; galactoside alpha-1,3-fucosyltransferase 4: FUT4.
  nLc6Cer => (Gal)3 (Glc)1 (GlcNAc)3 (Cer)1. UDP-N-acetyl-D-glucosamine + nLc6Cer <=> UDP + G00077 (R06189, EC 2.4.1.150). Catalysed by N-acetyllactosaminide beta-1,6-N-acetylglucosaminyltransferase: GCNT2 (107603337).
  nLc6Cer => III3Fuc-nLc6Cer. GDP-L-fucose + nLc6Cer <=> GDP + III3Fuc-nLc6Cer (R06230, EC 2.4.1.152, 2.4.1.-). Catalysed by 4-galactosyl-N-acetylglucosaminide 3-alpha-L-fucosyltransferase: FUT9; galactoside alpha-1,3-fucosyltransferase 4: FUT4.
  IV2Fuc-nLc4Cer => Type II B antigen. UDP-D-galactose + IV2Fuc-nLc4Cer <=> UDP + Type II B antigen (R06029, EC 2.4.1.37). Catalysed by histo-blood group ABO system transferase: 101817249.
  IV2Fuc-nLc4Cer => III3,IV2Fuc-nLc4Cer. GDP-L-fucose + IV2Fuc-nLc4Cer <=> GDP + III3,IV2Fuc-nLc4Cer (R06095, EC 2.4.1.152, 2.4.1.-). Catalysed by 4-galactosyl-N-acetylglucosaminide 3-alpha-L-fucosyltransferase: FUT9; galactoside alpha-1,3-fucosyltransferase 4: FUT4.
  IV2Fuc-nLc4Cer => Type II A antigen. UDP-N-acetyl-D-galactosamine + IV2Fuc-nLc4Cer <=> UDP + Type II A antigen (R06187, EC 2.4.1.40). Catalysed by histo-blood group ABO system transferase: 101817249.
  Paragloboside => III3Fuc-nLc4Cer. GDP-L-fucose + Paragloboside <=> GDP + III3Fuc-nLc4Cer (R06025, EC 2.4.1.152, 2.4.1.-). Catalysed by 4-galactosyl-N-acetylglucosaminide 3-alpha-L-fucosyltransferase: FUT9; galactoside alpha-1,3-fucosyltransferase 4: FUT4.
  Paragloboside => Sialyl-3-paragloboside. CMP-N-acetylneuraminate + Paragloboside <=> CMP + Sialyl-3-paragloboside (R06026, EC 2.4.3.6). Catalysed by N-acetyllactosaminide alpha-2,3-sialyltransferase (sialyltransferase 10): ST3GAL6.
  Sialyl-3-paragloboside => 3',8'-LD1. CMP-N-acetylneuraminate + Sialyl-3-paragloboside <=> CMP + 3',8'-LD1 (R06032, EC 2.4.3.8). Catalysed by alpha-N-acetylneuraminate alpha-2,8-sialyltransferase (sialyltransferase 8A): ST8SIA1 (101806998).
  Sialyl-3-paragloboside => IV3NeuAc,III3Fuc-nLc4Cer. GDP-L-fucose + Sialyl-3-paragloboside <=> GDP + IV3NeuAc,III3Fuc-nLc4Cer (R06075, EC 2.4.1.-). Catalysed by galactoside alpha-1,3-fucosyltransferase 4: FUT4; galactoside alpha-1,3-fucosyltransferase 7: FUT7 (101821813).
  Paragloboside => IV4Gala-nLc4-Cer. UDP-D-galactose + Paragloboside <=> UDP + IV4Gala-nLc4-Cer (R11375, EC 2.4.1.228). Catalysed by lactosylceramide 4-alpha-galactosyltransferase: 101814853, 101816816.
  Paragloboside => PX2. UDP-N-acetyl-D-galactosamine + Paragloboside <=> UDP + PX2 (R11378, EC 2.4.1.79). Catalysed by galactosylgalactosylglucosylceramide beta-D-acetylgalactosaminyltransferase: B3GALNT1 (101809193).
  Type IIIH glycolipid => Type IIIA glycolipid. UDP-N-acetyl-D-galactosamine + Type IIIH glycolipid <=> UDP + Type IIIA glycolipid (R06197, EC 2.4.1.40). Catalysed by histo-blood group ABO system transferase: 101817249.
  nLc8Cer => (Gal)4 (Glc)1 (GlcNAc)3 (LFuc)1 (Cer)1. GDP-L-fucose + nLc8Cer <=> GDP + G00084 (R06039, EC 2.4.1.152, 2.4.1.-). Catalysed by 4-galactosyl-N-acetylglucosaminide 3-alpha-L-fucosyltransferase: FUT9; galactoside alpha-1,3-fucosyltransferase 4: FUT4.
  (Gal)4 (Glc)1 (GlcNAc)3 (LFuc)1 (Cer)1 => (Gal)4 (Glc)1 (GlcNAc)3 (LFuc)2 (Cer)1. GDP-L-fucose + G00084 <=> GDP + G00085 (R06222, EC 2.4.1.152, 2.4.1.-). Catalysed by 4-galactosyl-N-acetylglucosaminide 3-alpha-L-fucosyltransferase: FUT9; galactoside alpha-1,3-fucosyltransferase 4: FUT4.
  (Gal)4 (Glc)1 (GlcNAc)3 (LFuc)2 (Cer)1 => (Gal)4 (Glc)1 (GlcNAc)3 (LFuc)3 (Cer)1. GDP-L-fucose + G00085 <=> GDP + G00086 (R06224, EC 2.4.1.152, 2.4.1.-). Catalysed by 4-galactosyl-N-acetylglucosaminide 3-alpha-L-fucosyltransferase: FUT9; galactoside alpha-1,3-fucosyltransferase 4: FUT4.
  (Gal)4 (GalNAc)1 (Glc)1 (GlcNAc)2 (LFuc)2 (Cer)1 => Type IIIAb. UDP-N-acetyl-D-galactosamine + G00074 <=> UDP + Type IIIAb (R06191, EC 2.4.1.40). Catalysed by histo-blood group ABO system transferase: 101817249.

[Modules complete in this genome]
  Glycosphingolipid biosynthesis, lacto-series, LacCer => Lc4Cer (M00070)
  Glycosphingolipid biosynthesis, neolacto-series, LacCer => nLc4Cer (M00071)
